Pathway: Novobiocin biosynthesis - Ectopseudomonas alcaliphila
KEGG pathway pall00401
Organism: Ectopseudomonas alcaliphila (Prokaryotes > Bacteria > other Gammaproteobacteria > Ectopseudomonas)
Projected from a reference pathway through KEGG orthologs, so not all of it need apply to this organism.
Class: Metabolism > Biosynthesis of other secondary metabolites

## Reactions
* L-Tyrosine <=> 3-(4-Hydroxyphenyl)pyruvate. L-Tyrosine + 2-Oxoglutarate <=> 3-(4-Hydroxyphenyl)pyruvate + L-Glutamate (R00734, EC 2.6.1.1, 2.6.1.57, 2.6.1.9). Catalysed by aspartate aminotransferase: UYA_16495; histidinol-phosphate aminotransferase: UYA_04330, UYA_09900; aromatic-amino-acid transaminase: UYA_09985.
* Prephenate => 3-(4-Hydroxyphenyl)pyruvate. Prephenate + NAD+ <=> 3-(4-Hydroxyphenyl)pyruvate + CO2 + NADH + H+ (R01728, EC 1.3.1.12). Catalysed by cyclohexadieny/prephenate dehydrogenase / 3-phosphoshikimate 1-carboxyvinyltransferase: UYA_09905.
